A KEGG organism pathway
Organism: Lactococcus formosensis (Prokaryotes > Bacteria > Bacilli > Lactococcus)
The steps and any description are KEGG's general ones. This genome's genes are matched to them by orthology.
Only part of this genome's gene assignments is listed here.

Reactions:
(Indol-3-yl)acetamide => Indole-3-acetate. (Indol-3-yl)acetamide + H2O <=> Indole-3-acetate + Ammonia (R03096, EC 3.5.1.4). Catalysed by amidase: LMK00_06230.
2-Oxoadipate => Glutaryl-CoA. 2-Oxoadipate + CoA + NAD+ <=> Glutaryl-CoA + CO2 + NADH + H+ (R01933, EC 1.2.1.-). Catalysed by dihydrolipoyl dehydrogenase: lpdA (LMK00_00135).
Acetoacetyl-CoA => Acetyl-CoA. 2 Acetyl-CoA <=> CoA + Acetoacetyl-CoA (R00238, EC 2.3.1.9). Catalysed by acetyl-CoA C-acetyltransferase: LMK00_07355.

The pathway described above: Tryptophan metabolism - Lactococcus formosensis
KEGG pathway lfo00380
Class: Metabolism > Amino acid metabolism
